Oxidative Phosphorylation in Psychromonas ossibalaenae ATCC BAA 1528 JAMM 0738
Subsystem of EMBL GEMs Psychromonas ossibalaenae ATCC BAA 1528 JAMM 0738, a genome-scale metabolic model of Psychromonas ossibalaenae ATCC BAA 1528 JAMM 0738. It holds 26 reactions and 35 genes.
The model file names no subsystems; reactions are grouped by the subsystem or pathway that their identifiers have in BiGG, VMH, KEGG or MetaCyc, so a group may be only a fragment of its pathway.

reaction | equation | compartment | EC | gene rule | PMID
CYTBD: Cytochrome oxidase bd (ubiquinol-8: 2 protons) | 2 H+ [cytosol] + 0.5 O2 [cytosol] + Ubiquinol-8 [cytosol] -> H2O [cytosol] + Ubiquinone-8 [cytosol] + 2 H+ [extracellular space] | several | - | WP_019613070.1 and WP_019613071.1 | -
CYTBDpp: Cytochrome oxidase bd (ubiquinol-8: 2 protons) (periplasm) | 2 H+ [cytosol] + 0.5 O2 [cytosol] + Ubiquinol-8 [cytosol] -> H2O [cytosol] + Ubiquinone-8 [cytosol] + 2 H+ [periplasm] | several | - | WP_019613070.1 and WP_019613071.1 | -
G3PD5: Glycerol-3-phosphate dehydrogenase (ubiquinone-8) | Glycerol 3-phosphate + Ubiquinone-8 -> Dihydroxyacetone phosphate + Ubiquinol-8 | cytosol | - | WP_019614819.1 or (WP_019616378.1 and WP_019616379.1) or (WP_019616378.1 and WP_019616379.1 and WP_019616380.1) | -
NADH5: NADH dehydrogenase (ubiquinone-8 ) | H+ + Nicotinamide adenine dinucleotide - reduced + Ubiquinone-8 -> Nicotinamide adenine dinucleotide + Ubiquinol-8 | cytosol | - | WP_019614472.1 | -
NADPHQR2: NADPH Quinone Reductase (Ubiquinone-8) | H+ + Nicotinamide adenine dinucleotide phosphate - reduced + Ubiquinone-8 -> Nicotinamide adenine dinucleotide phosphate + Ubiquinol-8 | cytosol | - | WP_026339112.1 | -
NADTRHD: NAD transhydrogenase | Nicotinamide adenine dinucleotide + Nicotinamide adenine dinucleotide phosphate - reduced -> Nicotinamide adenine dinucleotide - reduced + Nicotinamide adenine dinucleotide phosphate | cytosol | 1.6.1.3 | WP_019613539.1 or (WP_019615778.1 and WP_019615779.1) | -
NTRIR2x: Nitrite Reductase (NADH) | 5 H+ + 3 Nicotinamide adenine dinucleotide - reduced + Nitrite -> 2 H2O + 3 Nicotinamide adenine dinucleotide + Ammonium | cytosol | 1.7.1.4 | (WP_019612717.1 and WP_019612718.1) or (WP_019612717.1 and WP_019616825.1) or (WP_019616824.1 and WP_019616825.1) | -
SUCD4: Succinate dehyrdogenase | Flavin adenine dinucleotide reduced + Ubiquinone-8 -> Flavin adenine dinucleotide oxidized + Ubiquinol-8 | cytosol | - | WP_019614159.1 and WP_019614160.1 and WP_019614161.1 and WP_019614162.1 | -
TETDHpp3: Tetrathionate Dehydrogenase ubiquinone 8  periplasm | Ubiquinol-8 [cytosol] + Tetrathionate [periplasm] -> Ubiquinone-8 [cytosol] + 2 H+ [periplasm] + 2 Thiosulfate [periplasm] | several | - | - | -
THD2: NAD(P) transhydrogenase | Nicotinamide adenine dinucleotide - reduced [cytosol] + Nicotinamide adenine dinucleotide phosphate [cytosol] + 2 H+ [extracellular space] -> 2 H+ [cytosol] + Nicotinamide adenine dinucleotide [cytosol] + Nicotinamide adenine dinucleotide phosphate - reduced [cytosol] | several | 1.6.1.1 | WP_019615778.1 and WP_019615779.1 | -
THD2pp: NAD(P) transhydrogenase (periplasm) | Nicotinamide adenine dinucleotide - reduced [cytosol] + Nicotinamide adenine dinucleotide phosphate [cytosol] + 2 H+ [periplasm] -> 2 H+ [cytosol] + Nicotinamide adenine dinucleotide [cytosol] + Nicotinamide adenine dinucleotide phosphate - reduced [cytosol] | several | 1.6.1.1 | WP_019615778.1 and WP_019615779.1 | -
TRDR: Thioredoxin reductase (NADPH) | H+ + Nicotinamide adenine dinucleotide phosphate - reduced + Oxidized thioredoxin -> Nicotinamide adenine dinucleotide phosphate + Reduced thioredoxin | cytosol | 1.8.1.9 | WP_019613433.1 or WP_083938432.1 or (WP_019613433.1 and WP_019617084.1) or (WP_019613433.1 and WP_083938432.1) | -
CYO1b | 0.5 O2 + 2 Ferrocytochrome c C42H53FeN8O6S2 -> H2O + 2 Ferricytochrome c | cytosol | - | WP_019613976.1 and WP_019613977.1 and WP_019613978.1 and WP_019613979.1 | -
CYO1_KT: CYO1 KT | 2 H+ [cytosol] + Ubiquinol-8 [cytosol] + 2 Ferricytochrome c [cytosol] -> Ubiquinone-8 [cytosol] + 2 H+ [periplasm] + 2 Ferrocytochrome c C42H53FeN8O6S2 [cytosol] | several | - | WP_019615809.1 and WP_019615810.1 and WP_019615811.1 | -
CYTBD2pp: Cytochrome oxidase bd (menaquinol-8: 2 protons) (periplasm) | 2 H+ [cytosol] + Menaquinol 8 [cytosol] + 0.5 O2 [cytosol] -> H2O [cytosol] + Menaquinone 8 [cytosol] + 2 H+ [periplasm] | several | - | WP_019613070.1 and WP_019613071.1 | -
G3PD6: Glycerol-3-phosphate dehydrogenase (menaquinone-8) | Glycerol 3-phosphate + Menaquinone 8 -> Dihydroxyacetone phosphate + Menaquinol 8 | cytosol | - | (WP_019616378.1 and WP_019616379.1) or (WP_019616378.1 and WP_019616379.1 and WP_019616380.1) | -
TMAOR1e: Trimethylamine N-oxide reductase (menaquinol 8) | Menaquinol 8 [cytosol] + H+ [extracellular space] + Trimethylamine N-oxide [extracellular space] -> Menaquinone 8 [cytosol] + H2O [extracellular space] + Trimethylamine [extracellular space] | several | - | WP_019614948.1 and WP_019615201.1 | -
NADH10: NADH dehydrogenase (menaquinone-8 & 0 protons) | H+ + Menaquinone 8 + Nicotinamide adenine dinucleotide - reduced -> Menaquinol 8 + Nicotinamide adenine dinucleotide | cytosol | - | WP_019614472.1 | -
TMAOR1pp: Trimethylamine N-oxide reductase (menaquinol 8) (periplasm) | Menaquinol 8 [cytosol] + H+ [periplasm] + Trimethylamine N-oxide [periplasm] -> Menaquinone 8 [cytosol] + H2O [periplasm] + Trimethylamine [periplasm] | several | - | WP_019614948.1 and WP_019615201.1 | -
DMSOR2pp: Dimethyl sulfoxide reductase (Demethylmenaquinol 8) (periplasm) | 2-Demethylmenaquinol 8 [cytosol] + Dimethyl sulfoxide [periplasm] -> 2-Demethylmenaquinone 8 [cytosol] + Dimethyl sulfide [periplasm] + H2O [periplasm] | several | - | - | -
G3PD7: Glycerol-3-phosphate dehydrogenase (demethylmenaquinone-8) | 2-Demethylmenaquinone 8 + Glycerol 3-phosphate -> 2-Demethylmenaquinol 8 + Dihydroxyacetone phosphate | cytosol | 1.1.99.5 | (WP_019616378.1 and WP_019616379.1) or (WP_019616378.1 and WP_019616379.1 and WP_019616380.1) | -
TMAOR2e: Trimethylamine N-oxide reductase (demethylmenaquinol 8) | 2-Demethylmenaquinol 8 [cytosol] + H+ [extracellular space] + Trimethylamine N-oxide [extracellular space] -> 2-Demethylmenaquinone 8 [cytosol] + H2O [extracellular space] + Trimethylamine [extracellular space] | several | - | WP_019614948.1 and WP_019615201.1 | -
NADH9: NADH dehydrogenase (demethylmenaquinone-8 & 0 protons) | 2-Demethylmenaquinone 8 + H+ + Nicotinamide adenine dinucleotide - reduced -> 2-Demethylmenaquinol 8 + Nicotinamide adenine dinucleotide | cytosol | - | WP_019614472.1 | -
TMAOR2pp: Trimethylamine N-oxide reductase (demethylmenaquinol 8) (periplasm) | 2-Demethylmenaquinol 8 [cytosol] + H+ [periplasm] + Trimethylamine N-oxide [periplasm] -> 2-Demethylmenaquinone 8 [cytosol] + H2O [periplasm] + Trimethylamine [periplasm] | several | - | WP_019614948.1 and WP_019615201.1 | -
FRD7: Fumarate reductase | Fumarate + Ubiquinol-8 -> Ubiquinone-8 + Succinate | cytosol | - | WP_019617113.1 and WP_019617114.1 and WP_019617115.1 and WP_019617116.1 | -
SUCDi: Succinate dehydrogenase (irreversible) | Ubiquinone-8 + Succinate -> Fumarate + Ubiquinol-8 | cytosol | - | WP_019614159.1 and WP_019614160.1 and WP_019614161.1 and WP_019614162.1 | -